Organism: Phyllostachys edulis
Source: MapMan bin assignment (PLAZA 5.0)

Genes assigned to this bin (2):
- PH02Gene47345
- PH02Gene41045

MapMan bin: Protein homeostasis > proteolysis > metallopeptidase activities > aminopeptidase activities > M24-class methionyl aminopeptidase (MAP2)
Identifier: 19.4.5.6.2
Parent bin: Protein homeostasis > proteolysis > metallopeptidase activities > aminopeptidase activities
